AGORA2 Rhodococcus equi 103S: Xenobiotics metabolism
Organism: Rhodococcus equi 103S
53 reactions and 93 genes.

reaction | equation | compartment | EC | gene rule | PMID
Atrazine: acetone transferase | 2 Atrazine + O2 ⇌ 2 Acetone + 2 Deisopropylatrazine | cytosol | - | WP_013416741.1 | -
Deethylatrazine monooxygenase | 2 Deethylatrazine + O2 ⇌ 2 Acetone + 2 Deisopropyldeethylatrazine | cytosol | - | WP_013416741.1 | -
Deisopropylatrazine monooxygenase | 2 Deisopropylatrazine + O2 ⇌ 2 Acetaldehyde + 2 Deisopropyldeethylatrazine | cytosol | - | WP_013416741.1 | -
Atrazine: Deethylatrazine methyltransferase | 2 Atrazine + O2 ⇌ 2 Acetaldehyde + 2 Deethylatrazine | cytosol | - | WP_013416741.1 | -
2-Aryl-2-methylmalonate carboxy-lyase | 2-Aryl-2-methylmalonate + H+ ⇌ 2-Arylpropionate + CO2 | cytosol | - | REQ_RS06695 or WP_013415343.1 | -
alcophosphamide:NAD+ oxidoreductase | Aldophosphamide + H+ + NADH ⇌ Alcophosphamide + NAD+ | cytosol | - | REQ_RS21610 or WP_013414966.1 or REQ_RS10725 or REQ_RS22130 or REQ_RS06600 or REQ_RS15025 or WP_041674469.1 or REQ_RS17730 or WP_013416902.1 or REQ_RS17690 or REQ_RS04240 or REQ_RS17180 or WP_013416558.1 or REQ_RS17970 or REQ_RS18790 or REQ_RS14215 or WP_041674470.1 or WP_005512363.1 or REQ_RS21170 or WP_005512597.1 or WP_037085296.1 or WP_013414659.1 or REQ_RS13390 or WP_013416941.1 | -
4-Chlorobiphenyl Reductase | 4-Monochloro-biphenyl + H+ + NADPH + O2 → cis-2,3-Dihydro-2,3-dihydroxy-4-chlorobiphenyl + NADP+ | cytosol | - | WP_013417523.1 or WP_005516964.1 | -
2-carboxybenzaldehyde dehydrogenase | H2O + NAD+ + o-Formylbenzoic acid ⇌ 2 H+ + NADH + Phthalate | cytosol | - | REQ_RS02160 or WP_005515987.1 | -
2-Hydroxy-6-oxo-6-(2-carboxyphenyl)-hexa-2,4-dienoate hydrolase | 2-Hydroxy-6-oxo-6-(2-carboxyphenyl)-hexa-2,4-dienoate + H2O ⇌ H+ + 2-Oxopent-4-enoate + Phthalate | cytosol | - | REQ_RS09175 | -
2-Hydroxy-6-oxo-(2-aminophenyl)-hexa-2,4-dienoate benzoylhydrolase | 2-Hydroxy-6-oxo-(2-aminophenyl)-hexa-2,4-dienoate + H2O ⇌ anthranilate + H+ + 2-Oxopent-4-enoate | cytosol | - | REQ_RS09175 | -
2-Hydroxy-6-oxo-octa-2,4-dienoate acylhydrolase | 2-Hydroxy-6-oxo-octa-2,4-dienoate + H2O ⇌ H+ + 2-Oxopent-4-enoate + Propionate | cytosol | - | REQ_RS09175 | -
Cyclohexylamine:oxygen oxidoreductase (deaminating) | Cyclohexylamine + H2O + O2 → Cyclohexanone + Hydrogen peroxide + Ammonium | cytosol | - | WP_013416302.1 or REQ_RS13210 | -
(1-Hydroxycyclohexan-1-yl)acetyl-CoA cyclohexanone-lyase | (1-Hydroxycyclohexan-1-yl)acetyl-CoA ⇌ Acetyl-CoA + Cyclohexanone + H+ | cytosol | - | WP_013417307.1 or REQ_RS20575 | -
Acetyl-CoA:chloramphenicol O3-acetyltransferase | Acetyl-CoA + Chloramphenicol ⇌ Chloramphenicol 3-acetate + CoA | cytosol | - | WP_013417363.1 or REQ_RS16890 or WP_041674382.1 or REQ_RS20935 | -
cyclohexane-1,2-dione acylhydrolase (decyclizing) | 6-Oxohexanoate + H+ ⇌ Cyclohexan-1,2-dione + H2O | cytosol | - | WP_005517064.1 or REQ_RS21655 | -
Cyclohexane Reductase (NADH) | Cyclohexane + H+ + NADH + O2 → Cyclohexanol + H2O + NAD+ | cytosol | - | WP_013416741.1 | -
4-chlorophenol,NADPH:oxygen oxidoreductase (6-hydroxylating) | H+ + NADPH + O2 + Parachlorophenol → 4-Chlorocatechol + H2O + NADP+ | cytosol | - | REQ_RS21625 or REQ_RS07160 or REQ_RS21010 or REQ_RS06620 or REQ_RS06355 or REQ_RS16685 or WP_013416785.1 or REQ_RS06655 or REQ_RS21925 or WP_013417373.1 or WP_013417156.1 or REQ_RS00615 | -
cis-3-Chloro-2-propene-1-ol:NAD+ oxidoreductase | cis-3-Chloro-2-propene-1-ol + NAD+ ⇌ cis-3-Chloroallyl aldehyde + H+ + NADH | cytosol | - | WP_041674470.1 or WP_005512363.1 or REQ_RS21170 or WP_005512597.1 or WP_037085296.1 or WP_013414659.1 or REQ_RS13390 or WP_013416941.1 or REQ_RS17970 or REQ_RS18790 or REQ_RS14215 or REQ_RS17730 or WP_041674469.1 or WP_013416902.1 or REQ_RS04240 or REQ_RS17690 or WP_013416558.1 or REQ_RS17180 or REQ_RS21610 or REQ_RS10725 or WP_013414966.1 or REQ_RS22130 or REQ_RS06600 or REQ_RS15025 | -
Cephalosporin-C acetylhdrolase | Cephalosporin C + H2O ⇌ Acetate + Deacetylcephalosporin C + H+ | cytosol | - | WP_013414906.1 or WP_013414556.1 | -
Cetraxate-benzyl-ester benzylhydrolase | Cetraxate benzyl ester + H2O ⇌ Hydroxymethylbenzene|Phenylcarbinol|Phenylmethanol|Benzenemethanol|alpha-Hydroxytoluene|Benzyl alcohol + Cetraxate + H+ | cytosol | - | WP_005516530.1 or WP_013417602.1 or WP_041674569.1 or WP_013414514.1 | -
toluene, ferredoxin:oxygen oxidoreductase | Hydroxymethylbenzene|Phenylcarbinol|Phenylmethanol|Benzenemethanol|alpha-Hydroxytoluene|Benzyl alcohol + Oxidized ferredoxin + H2O ⇌ Reduced ferredoxin + O2 + Toluene | cytosol | - | WP_013416741.1 | -
Dichloromethane chloride-lyase (chloride-hydrolysing) | Dichloromethane + H2O ⇌ 2 Hydrochloric Acid + formaldehyde | cytosol | - | REQ_RS08640 or REQ_RS20245 or REQ_RS21060 or REQ_RS12505 | -
formaldehyde:NAD+ oxidoreductase (mycothiol-formylating) | formaldehyde + Mycothiol + NAD+ ⇌ H+ + NADH + S-Formylmycothiol | cytosol | - | WP_005515987.1 or REQ_RS02160 | -
2,4-dichlorophenol,NADPH:oxygen oxidoreductase(6-hydroxylating) | 2,4-Dichlorophenol + H+ + NADPH + O2 → 3,5-Dichlorocatechol + H2O + NADP+ | cytosol | - | REQ_RS21925 or WP_013417156.1 or REQ_RS00615 or WP_013417373.1 or REQ_RS21010 or REQ_RS07160 or REQ_RS21625 or REQ_RS06655 or REQ_RS16685 or WP_013416785.1 or REQ_RS06620 or REQ_RS06355 | -
2,3-Dihydroxy-4-chlorobiphenyl:oxygen 1,2-oxidoreductase | 2,3-Dihydroxy-4-chlorobiphenyl + O2 ⇌ 2-Hydroxy-6-oxo-6-(4-chlorophenyl)-hexa-2,4-dienoate + H+ | cytosol | - | REQ_RS04380 | -
5,6-dihydro-5-fluorouracil amidohydrolase | 5,6-Dihydro-5-fluorouracil + H2O ⇌ alpha-Fluoro-beta-ureidopropionic acid + H+ | cytosol | - | REQ_RS17015 or REQ_RS14440 or REQ_RS19790 or REQ_RS14225 | -
5-deoxy-5-fluorocytidine aminohydrolase | 5-Deoxy-5-fluorocytidine + H2O + H+ ⇌ 5-Deoxy-5-fluorouridine + Ammonium | cytosol | - | REQ_RS16900 | -
2,6-dioxo-6-phenylhexanoate:NADP+ delta2-oxidoreductase | 2,6-Dioxo-6-phenylhexanoate + NADP+ ⇌ 2,6-Dioxo-6-phenylhexa-3-enoate + H+ + NADPH | cytosol | - | REQ_RS01465 | -
9,10-Epoxyoctadecatrienoate hydrolase | (10E,12Z,15Z)-(9S)-9-Hydroperoxyoctadeca-10,12,15-trienoic acid ⇌ 9,10-Epoxyoctadecatrienoic acid + H2O | cytosol | - | WP_005514511.1 | -
ATP:5-fluorodeoxyuridine 5-phosphotransferase | 5-Fluorodeoxyuridine + ATP ⇌ 5-Fluorodeoxyuridine monophosphate + ADP | cytosol | - | WP_013415620.1 or WP_013414531.1 | -
5-fluorouridine monophosphate:diphosphate phospho-alpha-D-ribosyl-transferase | 5-Fluorouracil + H+ + 5-Phospho-alpha-D-ribose 1-diphosphate ⇌ 5-Fluorouridine monophosphate + Diphosphate | cytosol | - | REQ_RS04115 or WP_005515395.1 | -
ATP:guanidinoethyyl-methyl-phosphate phosphotransferase | ATP + Guanidinoethyl methyl phosphate ⇌ ADP + H+ + N-Phosphoguanidinoethyl methyl phosphate | cytosol | - | WP_005518009.1 or REQ_RS15345 | -
Trichloroethanol:NAD+ Oxidoreductase | Chloral Hydrate + H+ + NADH → Trichloroethanol + H2O + NAD+ | cytosol | 1.1.1.1 | WP_041674470.1 or WP_005512363.1 or REQ_RS21170 or WP_037085296.1 or WP_005512597.1 or REQ_RS13390 or WP_013414659.1 or WP_013416941.1 or REQ_RS17970 or REQ_RS18790 or REQ_RS14215 or WP_041674469.1 or REQ_RS17730 or WP_013416902.1 or REQ_RS04240 or REQ_RS17690 or WP_013416558.1 or REQ_RS17180 or REQ_RS21610 or REQ_RS10725 or WP_013414966.1 or REQ_RS06600 or REQ_RS22130 or REQ_RS15025 | -
4-Hydroxymethylsalicylaldehyde: NAD+ Oxidoreductase | 2-Hydroxy-4-hydroxymethyl-benzaldehyde + H2O + NAD+ ⇌ 4-Hydroxymethylsalicylate + 2 H+ + NADH | cytosol | - | REQ_RS02160 or WP_005515987.1 | -
1-Hydroxy-2-naphthaldehyde: NAD+ Oxidoreductase | 1-Hydroxy-2-naphthaldehyde + H2O + NAD+ ⇌ 1-Hydroxy-2-naphthoate + 2 H+ + NADH | cytosol | - | WP_005515987.1 or REQ_RS02160 | -
4-hydroxy-5-phenyltetrahydro-1,3-oxazin-2-one:NAD+ oxidoreductase | 4-Hydroxy-5-phenyltetrahydro-1,3-oxazin-2-one + NAD+ ⇌ 5-Phenyl-1,3-oxazinane-2,4-dione + H+ + NADH | cytosol | - | REQ_RS17970 or REQ_RS18790 or REQ_RS14215 or WP_005512363.1 or WP_041674470.1 or REQ_RS21170 or WP_037085296.1 or WP_005512597.1 or REQ_RS13390 or WP_013414659.1 or WP_013416941.1 or REQ_RS21610 or REQ_RS10725 or WP_013414966.1 or REQ_RS22130 or REQ_RS06600 or REQ_RS15025 or WP_041674469.1 or REQ_RS17730 or WP_013416902.1 or REQ_RS17690 or REQ_RS04240 or WP_013416558.1 or REQ_RS17180 | -
4-Isopropenyl-2-oxy-cyclohexanecarboxyl-CoA Hydrolase | 4-Isopropenyl-2-ketocyclohexane-1-carboxyl-CoA + H2O ⇌ 3-Isopropenylpimelyl-CoA + H+ | cytosol | - | REQ_RS09175 | -
ATP:5-methyldeoxycytidine-5-phosphate phosphotransferase | ATP + Deoxy-5-methylcytidylate ⇌ 5-Methyldeoxycytidine diphosphate + ADP | cytosol | - | WP_005513913.1 | -
3-Methylsalicylaldehyde: NAD+ Oxidoreductase | H2O + 2-Hydroxy-3-methylbenzaldehyde + NAD+ ⇌ 3-Methylsalicylate + 2 H+ + NADH | cytosol | - | WP_005515987.1 or REQ_RS02160 | -
narbomycin,reduced ferredoxin:oxygen oxidoreductase (pikromycin-forming) | H+ + NADPH + Narbomycin + O2 → H2O + NADP+ + Pikromycin | cytosol | - | WP_013416757.1 | -
1-Naphthaldehyde: NAD+ Oxidoreductase | 1-Naphthaldehyde + H2O + NAD+ ⇌ alpha-Naphthoic acid + 2 H+ + NADH | cytosol | - | REQ_RS02160 or WP_005515987.1 | -
2-Naphthaldehyde: NAD+ Oxidoreductase | 2-Naphthaldehyde + H2O + NAD+ ⇌ beta-Naphthoic acid + 2 H+ + NADH | cytosol | - | WP_005515987.1 or REQ_RS02160 | -
6-oxocyclohex-1-ene-1-carbonyl-CoA hydrolase (decyclizing) | 6-Ketoxycyclohex-1-ene-1-carboxyl-CoA + 2 H2O ⇌ 3-Hydroxypimelyl-CoA + H+ | cytosol | - | REQ_RS09175 | -
6-Oxo-2-hydroxy-7-(4-chlorophenyl)-3,8,8-trichloroocta-2E,4E,7E-trienoate hydrolase | 6-Oxo-2-hydroxy-7-(4-chlorophenyl)-3,8,8-trichloroocta-2E,4E,7E- trienoate + H2O ⇌ 2-(4-Chlorophenyl)-3,3-dichloropropenoate + H+ + 2-Hydroxy-3-chloropenta-2,4-dienoate | cytosol | - | REQ_RS09175 | -
Penicillin hydrolase | H2O + Penicillin ⇌ H+ + Penicilloic acid | cytosol | - | REQ_RS17015 or REQ_RS14440 or REQ_RS19790 or REQ_RS14225 | -
Pentanamide amidohydrolase | H2O + Pentanamide ⇌ Valeric Acid + Ammonium | cytosol | - | WP_041674552.1 or WP_041674083.1 or REQ_RS07670 or WP_013414813.1 | -
Penicillin G Hydrolase | H2O + Penicillin G → Benzylpenicilloic acid + H+ | cytosol | - | REQ_RS17015 or REQ_RS14440 or REQ_RS14225 or REQ_RS19790 | -
2-phenyl-1,3-propanediol monocarbamate:NAD+ oxidoreductase | 2-Phenyl-1,3-propanediol monocarbamate + NAD+ ⇌ 3-Carbamoyl-2-phenylpropionaldehyde + H+ + NADH | cytosol | - | WP_013416902.1 or WP_041674469.1 or REQ_RS17730 or REQ_RS17180 or WP_013416558.1 or REQ_RS17690 or REQ_RS04240 or WP_013414966.1 or REQ_RS10725 or REQ_RS21610 or REQ_RS15025 or REQ_RS06600 or REQ_RS22130 or REQ_RS21170 or WP_041674470.1 or WP_005512363.1 or WP_013416941.1 or WP_013414659.1 or REQ_RS13390 or WP_037085296.1 or WP_005512597.1 or REQ_RS18790 or REQ_RS17970 or REQ_RS14215 | -
Styrene-oxide isomerase | Styrene oxide ⇌ phenylacetaldehyde | cytosol | - | WP_013416044.1 | -
trans-3-Chloro-2-propene-1-ol:NAD+ oxidoreductase | NAD+ + trans-3-Chloro-2-propene-1-ol ⇌ H+ + NADH + trans-3-Chloroallyl aldehyde | cytosol | - | WP_013416902.1 or REQ_RS17730 or WP_041674469.1 or REQ_RS17180 or WP_013416558.1 or REQ_RS04240 or REQ_RS17690 or WP_013414966.1 or REQ_RS10725 or REQ_RS21610 or REQ_RS15025 or REQ_RS22130 or REQ_RS06600 or REQ_RS21170 or WP_005512363.1 or WP_041674470.1 or WP_013416941.1 or WP_013414659.1 or REQ_RS13390 or WP_005512597.1 or WP_037085296.1 or REQ_RS18790 or REQ_RS17970 or REQ_RS14215 | -
Taxa-4(20),11-dien-5alpha-ol,NADPH:oxygen oxidoreductase | H+ + NADPH + O2 + Taxa-4(20),11(12)-dien-5alpha-ol → H2O + NADP+ + Taxa-4(20),11(12)-dien-5alpha,13alpha-diol | cytosol | - | REQ_RS17040 or REQ_RS01495 | -
6-thioinosine 5-monophosphate:NAD+ oxidoreductase | 6-Thioinosine 5-monophosphate + H2O + NAD+ ⇌ 6-Thioxanthine 5-monophosphate + H+ + NADH | cytosol | - | WP_013417348.1 or WP_037084990.1 | -
ATP:viomycin O-phosphotransferase | ATP + Viomycin ⇌ ADP + H+ + O-Phosphoviomycin | cytosol | - | WP_013417006.1 or WP_013416721.1 or WP_005513730.1 or WP_041674143.1 | -